N(7)-methylguanine-tRNA biosynthesis in Gouania willdenowi

Class: tRNA modification. Proteins placed by automatic annotation (unreviewed entries).

Member: tRNA (guanine(46)-N(7))-methyltransferase (EC 2.1.1.33). Genes: mettl1 (A0A8C5HGX5)
  guanosine(46) in tRNA + S-adenosyl-L-methionine = N(7)-methylguanosine(46) in tRNA + S-adenosyl-L-homocysteine [RHEA:42708]
Other members. Genes: wdr4 (A0A8C5NGZ1)
